EMBL GEMs Cyclobacterium qasimii M12 11B: genome-scale metabolic model of Cyclobacterium qasimii M12 11B
Built automatically with CarveMe from the RefSeq genome (Machado et al. 2018, PMID 30192979).

The model has 1428 reactions, 1055 metabolites and 639 genes. Metabolites by compartment: cytosol 759, periplasm 157, extracellular space 139.
The model file names no subsystems; reactions are grouped by the subsystem or pathway that their identifiers have in BiGG, VMH, KEGG or MetaCyc, so a group may be only a fragment of its pathway.

Subsystems (reactions, genes):
- Exchange and demand reactions: 138, 0
- Cell Envelope Biosynthesis: 117, 37
- Cofactor and Prosthetic Group Biosynthesis: 99, 88
- Glycerophospholipid metabolism: 92, 11
- Transport, Inner Membrane: 90, 23
- Nucleotide Salvage Pathway: 88, 43
- Alternate Carbon Metabolism: 85, 72
- Transport, Outer Membrane Porin: 61, 4
- Transport: 49, 35
- Membrane Lipid Metabolism: 42, 13
- Transport, extracellular: 37, 28
- Inorganic Ion Transport and Metabolism: 28, 13
- Murein Recycling: 25, 14
- Arginine and proline metabolism: 21, 21
- Purine and Pyrimidine Biosynthesis: 21, 19
- Glycolysis / Gluconeogenesis: 19, 29
- Tyrosine, Tryptophan, and Phenylalanine Metabolism: 19, 23
- Transport, Outer Membrane: 18, 10
- Valine, leucine, and isoleucine metabolism: 17, 17
- Methionine Metabolism: 17, 13
- Reactions with no subsystem: 17, 12
- Lipopolysaccharide Biosynthesis / Recycling: 15, 10
- Murein Biosynthesis: 12, 4
- Cysteine Metabolism: 12, 19
- Threonine and Lysine Metabolism: 12, 14
- Oxidative Phosphorylation: 12, 16
- Pentose phosphate pathway: 11, 11
- Glycine and Serine Metabolism: 10, 12
- Histidine metabolism: 10, 10
- Membrane Metabolism: 10, 1
- Folate Metabolism: 10, 9
- Citric Acid Cycle: 8, 8
- Nitrogen metabolism: 8, 7
- Amino acids and related molecules: 8, 7
- Anaplerotic Reactions: 7, 8
- 4 hydroxyphenylacetate catabolism: 6, 5
- Lipids: 6, 5
- Alanine and Aspartate Metabolism: 6, 12
- Lysine metabolism: 6, 6
- NAD Metabolism: 6, 3
- Pyruvate metabolism: 5, 6
- Amino Acid Metabolism: 5, 4
- Aromatic Compound degradation: 5, 2
- Glutamate metabolism: 5, 5
- Methylglyoxal Metabolism: 5, 6
- Aromatic Compounds Degradation, B Ketoadipate pathway: 4, 2
- Sulfur metabolism: 4, 5
- Central Metabolism: 4, 10
- Glyoxylate and dicarboxylate metabolism: 4, 4
- Glycolysis: 3, 3
- Tyrosine metabolism: 3, 2
- Riboflavin metabolism: 3, 3
- Butanoate metabolism: 3, 4
- Lysine biosynthesis: 3, 2
- Other Amino Acid Metabolism: 3, 3
- Polyprenyl Metabolism: 3, 1
- Valine, leucine and isoleucine degradation: 3, 1
- Fatty Acid Metabolism: 3, 1
- Galactose metabolism: 3, 0
- Glycine, serine, alanine, and threonine metabolism: 3, 2
- Glyoxylate Metabolism: 3, 2
- Carbohydrates and related molecules: 3, 1
- Fatty Acid Degradation: 2, 2
- Vitamins and Cofactor Biosynthesis: 2, 2
- Propanoate metabolism: 2, 1
- Nucleotides and nucleic acids: 2, 1
- Glycerolipid metabolism: 2, 3
- Glycine, serine and threonine metabolism: 2, 2
- Alternate Carbon and Nitrogen source, Amines and Polyamines Metabolism: 2, 2
- Nucleotide Metabolism: 2, 2
- Pyrimidine metabolism: 2, 2
- Folate biosynthesis: 2, 3
- Fatty acid synthesis: 2, 2
- Fructose and mannose metabolism: 2, 3
- Respiratory chain: 2, 1
- Glutathione metabolism: 2, 1
- Biomass and maintenance functions: 2, 3
- TCA cycle: 2, 4
- Gluconeogenesis: 2, 0
- Respiration: 2, 2
- Pentose and glucuronate interconversions: 2, 1
- Xylan Metabolism: 2, 2
- Ubiquinone and other terpenoid-quinone biosynthesis: 1, 1
- Urea cycle and metabolism of amino groups: 1, 1
- Carbohydrate Metabolism: 1, 0
- IMP Biosynthesis: 1, 2
- Phenylalanine, tyrosine and tryptophan biosynthesis: 1, 2
- Other function: 1, 1
- Transport, ABC system: 1, 0
- Purine metabolism: 1, 1
- UTP/CTP de novo Synthesis: 1, 1
- Tetrahydrobiopterin: 1, 1
- Methane metabolism: 1, 2
- Energy Metabolism: 1, 0
- Photosynthesis: 1, 0
- One carbon pool by folate: 1, 1
- Putative Transporters: 1, 0
- Citrate cycle (TCA cycle): 1, 1
- Fatty acid elongation: 1, 2
- Channel-type facilitator: 1, 6
- 1 2 Propanediol Catabolism: 1, 0
- Starch and sucrose metabolism: 1, 0
- Nicotinate and nicotinamide metabolism: 1, 1
- Other: 1, 0
- Nitrite metabolism: 1, 1
- Homogentisate Pathway: 1, 1
- Vitamin B6 metabolism: 1, 1
- Pyridoxine Metabolism: 1, 1
- Alternate Carbon source: 1, 0
- Nucleotides: 1, 2
- Secondary transporters: 1, 0
- Cofactor Metabolism: 1, 0
- SUCC transport: 1, 1
- Cofactor and Prosthetic Group Metabolism: 1, 2
- Tryptophan metabolism: 1, 1

Biomass reaction Biomass reaction: 0.000215957 10-Formyltetrahydrofolate + 0.497466 L-Alanine + 0.000215957 S-Adenosyl-L-methionine + 0.286451 L-Arginine + 0.233442 L-Asparagine + 0.233442 L-Aspartate + 52.4155 ATP + 0.00504062 Calcium + 0.00504062 Chloride + 0.000557809 Coenzyme A + 9.68419e-05 Co2+ + 0.129292 CTP + 0.000686609 Cu2+ + 0.0886878 L-Cysteine + 0.0253397 DATP + 0.0261638 DCTP + 0.0261638 DGTP + 0.0253397 DTTP + 0.000215957 Flavin adenine dinucleotide oxidized + 0.00650293 Fe2+ + 0.00756142 Fe3+ + 0.254849 L-Glutamine + 0.254849 L-Glutamate + 0.59329 Glycine + 0.208303 GTP + 47.0666 H2O + 0.0917461 L-Histidine + 0.281354 L-Isoleucine + 0.189029 Potassium + 0.436303 L-Leucine + 0.332324 L-Lysine + 0.148832 L-Methionine + 0.00840103 Magnesium + 0.000215957 5,10-Methylenetetrahydrofolate + 0.000669178 Mn2+ + 9.68419e-05 Menaquinol 8 + 0.00177318 Nicotinamide adenine dinucleotide + 0.000432883 Nicotinamide adenine dinucleotide phosphate + 0.179414 L-Phenylalanine + 0.214074 L-Proline + 0.000215957 Pyridoxal 5'-phosphate + 0.000215957 Riboflavin + 0.208977 L-Serine + 0.004201 Sulfate + 0.000215957 5,6,7,8-Tetrahydrofolate + 0.000215957 Thiamine diphosphate + 0.245675 L-Threonine + 0.0550478 L-Tryptophan + 0.133541 L-Tyrosine + 0.0968419 Undecaprenyl-diphospho-N-acetylmuramoyl-(N-acetylglucosamine)-L-ala-D-glu-meso-2,6-diaminopimeloyl-D-ala-D-ala + 0.139553 UTP + 0.409798 L-Valine + 0.000330231 Zinc => 52.2462 ADP + 52.2462 H+ + 52.242 Phosphate + 0.749462 Diphosphate